# Histidine metabolism - Chlorobium phaeobacteroides BS1
KEGG pathway cpb00340
Organism: Chlorobium phaeobacteroides BS1 (Prokaryotes > Bacteria > Chlorobiota > Chlorobium)
Genes are placed on KEGG's reference pathway by orthology. The organism may not use every step.
Class: Metabolism > Amino acid metabolism

Ergothioneine anaerobic biosynthesis, histidine => ergothioneine (module M01063, complete in this genome):
1) L-Histidine => Hercynine. L-Histidine + 3 S-Adenosyl-L-methionine + H+ <=> Hercynine + 3 S-Adenosyl-L-homocysteine (R01169, EC 2.1.1.44). Catalysed by L-histidine Nalpha-methyltransferase: Cphamn1_1309.
2) Hercynine => Ergothioneine. Hercynine + [Protein]-S-sulfanyl-L-cysteine <=> Ergothioneine + [Protein]-L-cysteine (R13641, EC 2.8.1.-). Catalysed by hercynine sulfurtransferase: Cphamn1_1308.

Histidine biosynthesis, PRPP => histidine (module M00026, partly present):
1) 5-Phospho-alpha-D-ribose 1-diphosphate <=> 1-(5-Phospho-D-ribosyl)-ATP. 1-(5-Phospho-D-ribosyl)-ATP + Diphosphate <=> ATP + 5-Phospho-alpha-D-ribose 1-diphosphate (R01071, EC 2.4.2.17). Catalysed by ATP phosphoribosyltransferase: Cphamn1_2223.
2) 1-(5-Phospho-D-ribosyl)-ATP => Phosphoribosyl-AMP. Reaction R04035. No gene is listed for this step.
3) Phosphoribosyl-AMP => 5-(5-Phospho-D-ribosylaminoformimino)-1-(5-phosphoribosyl)-imidazole-4-carboxamide. Phosphoribosyl-AMP + H2O <=> 5-(5-Phospho-D-ribosylaminoformimino)-1-(5-phosphoribosyl)-imidazole-4-carboxamide (R04037, EC 3.5.4.19). Catalysed by phosphoribosyl-AMP cyclohydrolase: Cphamn1_0466.
4) 5-(5-Phospho-D-ribosylaminoformimino)-1-(5-phosphoribosyl)-imidazole-4-carboxamide <=> N-(5'-Phospho-D-1'-ribulosylformimino)-5-amino-1-(5''-phospho-D-ribosyl)-4-imidazolecarboxamide (R04640, EC 5.3.1.16). Catalysed by phosphoribosylformimino-5-aminoimidazole carboxamide ribotide isomerase: Cphamn1_0475.
5) N-(5'-Phospho-D-1'-ribulosylformimino)-5-amino-1-(5''-phospho-D-ribosyl)-4-imidazolecarboxamide => D-erythro-1-(Imidazol-4-yl)glycerol 3-phosphate. N-(5'-Phospho-D-1'-ribulosylformimino)-5-amino-1-(5''-phospho-D-ribosyl)-4-imidazolecarboxamide + L-Glutamine <=> D-erythro-1-(Imidazol-4-yl)glycerol 3-phosphate + 1-(5'-Phosphoribosyl)-5-amino-4-imidazolecarboxamide + L-Glutamate (R04558, EC 4.3.2.10). Catalysed by imidazole glycerol-phosphate synthase subunit HisF: Cphamn1_1735; imidazole glycerol-phosphate synthase subunit HisH: Cphamn1_0474.
6) D-erythro-1-(Imidazol-4-yl)glycerol 3-phosphate => 3-(Imidazol-4-yl)-2-oxopropyl phosphate. D-erythro-1-(Imidazol-4-yl)glycerol 3-phosphate <=> 3-(Imidazol-4-yl)-2-oxopropyl phosphate + H2O (R03457, EC 4.2.1.19). Catalysed by imidazoleglycerol-phosphate dehydratase: Cphamn1_1629.
7) 3-(Imidazol-4-yl)-2-oxopropyl phosphate <=> L-Histidinol phosphate. L-Histidinol phosphate + 2-Oxoglutarate <=> 3-(Imidazol-4-yl)-2-oxopropyl phosphate + L-Glutamate (R03243, EC 2.6.1.9). Catalysed by histidinol-phosphate aminotransferase: Cphamn1_1096.
8) L-Histidinol phosphate => L-Histidinol. L-Histidinol phosphate + H2O <=> L-Histidinol + Orthophosphate (R03013, EC 3.1.3.15). Catalysed by histidinol-phosphatase: Cphamn1_0929.
9) L-Histidinol => L-Histidinal. L-Histidinol + NAD+ <=> L-Histidinal + NADH + H+ (R03012, EC 1.1.1.23). Catalysed by histidinol dehydrogenase: Cphamn1_1819.
10) L-Histidinal => L-Histidine. L-Histidinal + H2O + NAD+ <=> L-Histidine + NADH + H+ (R01163, EC 1.1.1.23). Catalysed by histidinol dehydrogenase: Cphamn1_1819.

Further reactions:
Imidazole-4-acetaldehyde => Imidazole-4-acetate. Imidazole-4-acetaldehyde + NAD+ + H2O <=> Imidazole-4-acetate + NADH + H+ (R04065, EC 1.2.1.3). Catalysed by aldehyde dehydrogenase (NAD+): Cphamn1_2121.

Modules complete in this genome:
Ergothioneine anaerobic biosynthesis, histidine => ergothioneine (M01063)
